Organism: Galdieria sulphuraria
Source: MapMan bin assignment (Mercator4 X4, Ensembl Plants 39)

ALG7 transferase (1):
Gasu_28560

ALG13-ALG14 transferase complex (2):
- Gasu_37380 (beta-1,4-N-acetylglucosaminyltransferase)
- Gasu_36100 (beta-1,4-N-acetylglucosaminyltransferase)

ALG1 beta-1,4-mannosyl-transferase (1):
Gasu_12290

ALG2 alpha-1,3/1,6-mannosyltransferase (1):
Gasu_57500

ALG11 alpha-1,2-mannosyltransferase (1):
- Gasu_42280 (alpha-1,2-mannosyltransferase)

ALG12 alpha-1,6 mannosyltransferase (1):
Gasu_59850

ALG3 alpha-1,3-mannosyltransferase (1):
- Gasu_08400 (alpha-1,3-mannosyltransferase)

ALG9 alpha-1,2-mannosyltransferase (1):
Gasu_08940

ALG6 alpha-1,3-glucosyltransferase (1):
Gasu_29940

ALG10 alpha-1,2 glucosyltransferase (1):
Gasu_44200

RFT1 flippase (1):
- Gasu_26290 (oligosaccharidyl-lipid flippase, MOP family)

MapMan bin: Protein modification > N-linked glycosylation > dolichol-phosphate-linked oligosaccharide precursor assembly
Identifier: 18.1.4
Parent bin: Protein modification > N-linked glycosylation
Child terms with annotated genes: Protein modification > N-linked glycosylation > dolichol-phosphate-linked oligosaccharide precursor assembly > ALG7 UDP-N-acetylglucosamine-phosphate transferase (1); Protein modification > N-linked glycosylation > dolichol-phosphate-linked oligosaccharide precursor assembly > ALG13-ALG14 UDP-N-acetylglucosamine transferase complex (2); Protein modification > N-linked glycosylation > dolichol-phosphate-linked oligosaccharide precursor assembly > ALG1 beta-1,4-mannosyl-transferase (1); Protein modification > N-linked glycosylation > dolichol-phosphate-linked oligosaccharide precursor assembly > ALG2 alpha-1,3/1,6-mannosyltransferase (1); Protein modification > N-linked glycosylation > dolichol-phosphate-linked oligosaccharide precursor assembly > ALG11 alpha-1,2-mannosyltransferase (1); Protein modification > N-linked glycosylation > dolichol-phosphate-linked oligosaccharide precursor assembly > ALG12 alpha-1,6 mannosyltransferase (1); Protein modification > N-linked glycosylation > dolichol-phosphate-linked oligosaccharide precursor assembly > ALG3 alpha-1,3-mannosyltransferase (1); Protein modification > N-linked glycosylation > dolichol-phosphate-linked oligosaccharide precursor assembly > ALG9 alpha-1,2-mannosyltransferase (1); Protein modification > N-linked glycosylation > dolichol-phosphate-linked oligosaccharide precursor assembly > ALG6 alpha-1,3-glucosyltransferase (1); Protein modification > N-linked glycosylation > dolichol-phosphate-linked oligosaccharide precursor assembly > ALG10 alpha-1,2 glucosyltransferase (1); Protein modification > N-linked glycosylation > dolichol-phosphate-linked oligosaccharide precursor assembly > RFT1 flippase (1)
